Dimethylallyl diphosphate biosynthesis in Rubripirellula amarantea

Class: Isoprenoid biosynthesis. Proteins placed by automatic annotation (unreviewed entries).

Sub-pathway: dimethylallyl diphosphate from (2E)-4-hydroxy-3-methylbutenyl diphosphate
Step 1 of 1: 4-hydroxy-3-methylbut-2-enyl diphosphate reductase (EC 1.17.7.4). Genes: ispH (Pla22_07150, A0A5C5WRC6)
  isopentenyl diphosphate + 2 oxidized [2Fe-2S]-[ferredoxin] + H2O = (2E)-4-hydroxy-3-methylbut-2-enyl diphosphate + 2 reduced [2Fe-2S]-[ferredoxin] + 2 H(+) [RHEA:24488]
  dimethylallyl diphosphate + 2 oxidized [2Fe-2S]-[ferredoxin] + H2O = (2E)-4-hydroxy-3-methylbut-2-enyl diphosphate + 2 reduced [2Fe-2S]-[ferredoxin] + 2 H(+) [RHEA:24825]
